Organism: Rhabdornis inornatus. Proteins placed by automatic annotation (unreviewed entries).

Sub-pathway: alpha-D-mannose 1-phosphate from D-fructose 6-phosphate
Step 1 of 2: mannose-6-phosphate isomerase (EC 5.3.1.8). Genes: Mpi (RHAINO_R03545, A0A7K9L878)
  D-mannose 6-phosphate = D-fructose 6-phosphate [RHEA:12356]
Step 2 of 2: phosphomannomutase (EC 5.4.2.8). Genes: Pmm1 (RHAINO_R03564, A0A7K9LGZ9)
  alpha-D-mannose 1-phosphate = D-mannose 6-phosphate [RHEA:11140]

Pathway: GDP-alpha-D-mannose biosynthesis (nucleotide-sugar biosynthesis) in Rhabdornis inornatus.
